Protein biosynthesis > mRNA quality control > NMD Nonsense-Mediated Decay > eRF1-eRF3 aberrant mRNA detection complex > component eRF1
Oryza alta, MapMan bin assignment (PLAZA 5.0)

Identifier: 17.3.2.1.1
Parent bin: Protein biosynthesis > mRNA quality control > NMD Nonsense-Mediated Decay > eRF1-eRF3 aberrant mRNA detection complex

Genes assigned to this bin (8):
- GWHGAZTO076147
- GWHGAZTO034502
- GWHGAZTO006869
- GWHGAZTO026203
- GWHGAZTO092325
- GWHGAZTO083413
- GWHGAZTO044803
- GWHGAZTO059203
